# Secondary metabolism > phenolics > p-coumaroyl-CoA biosynthesis > phenylalanine ammonia lyase activity > phenylalanine ammonia lyase (PAL)

Organism: Ananas comosus
Source: MapMan bin assignment (PLAZA 5.0)

Genes assigned to this bin (6):
Aco006987, Aco007727, LOC109729001, Aco013943, Aco020618, Aco027752

Identifier: 9.2.1.1.1
Parent bin: Secondary metabolism > phenolics > p-coumaroyl-CoA biosynthesis > phenylalanine ammonia lyase activity
